Organism: Xenopus tropicalis

Receptors in cell-cell communication lists:
1. siglec1: listed by ConnectomeDB2025; inferred from the human pair; PMID 11238599

Ligand: spn